Amino acid metabolism > degradation > branched-chain amino acid > valine > 3-hydroxyisobutyrate dehydrogenase
Arabidopsis thaliana, MapMan bin assignment (Mercator4 X4, Ensembl Plants 39)

Identifier: 4.2.7.6.2
Parent bin: Amino acid metabolism > degradation > branched-chain amino acid > valine

Genes assigned to this bin (1):
- AT4G20930 (6-phosphogluconate dehydrogenase family protein)
